Organism: Euzebya pacifica DY32-46, genome GCF_003344865.1 (Actinomycetota); 4 of 9 orthologous groups of one pathway present.

- UbiA, 4-hydroxybenzoate polyprenyltransferase (COG0382; EC 2.5.1.39): DVS28_RS00785 (WP_114589755.1, 308 aa), DVS28_RS21750 (WP_216826213.1, 296 aa)
- UbiH, 2-polyprenyl-6-methoxyphenol hydroxylase (COG0654; EC 1.14.13.240): DVS28_RS00370 (WP_114589682.1, 764 aa), DVS28_RS03110 (WP_114593959.1, 518 aa), DVS28_RS21365 (WP_114593270.1, 590 aa)
- AarF, Probable protein kinase of UbiI (COG0661): DVS28_RS03545 (WP_164709890.1, 476 aa), DVS28_RS15030 (WP_114592184.1, 466 aa), DVS28_RS22910 (WP_114593526.1, 492 aa)
- UbiG, 2-polyprenyl-6-hydroxyphenol methylase (COG2227; EC 2.1.1.222): DVS28_RS05525 (WP_114590572.1, 237 aa), DVS28_RS06365 (WP_114590714.1, 340 aa), DVS28_RS18140 (WP_114592717.1, 270 aa), DVS28_RS24860 (WP_114593862.1, 192 aa), DVS28_RS28740 (WP_164710976.1, 265 aa)
Not found in this genome: UbiC (COG3161), UbiD (COG0043), UbiX (COG0163), COQ7 (COG2941), COQ4 (COG5031)

Pathway or system: Ubiquinone biosynthesis.
